Organism: Achromobacter pestifer. Proteins placed by automatic annotation (unreviewed entries).

Member: anhydro-N-acetylmuramic acid kinase (EC 2.7.1.170). Genes: anmK (LMG3431_05371, A0A6S7B6H7), anmK (FOC84_09190, A0A7D4HY91)
  1,6-anhydro-N-acetyl-beta-muramate + ATP + H2O = N-acetyl-D-muramate 6-phosphate + ADP + H(+) [RHEA:24952]

Pathway: 1,6-anhydro-N-acetylmuramate degradation (amino-sugar metabolism) in Achromobacter pestifer.
